Organism: Pygocentrus nattereri. Proteins placed by automatic annotation (unreviewed entries).

Member: Delta(14)-sterol reductase (EC 1.3.1.70). Genes: TM7SF2 (A0A3B4DDX5)
  4,4-dimethyl-5alpha-cholesta-8,24-dien-3beta-ol + NADP(+) = 4,4-dimethyl-5alpha-cholesta-8,14,24-trien-3beta-ol + NADPH + H(+) [RHEA:18561]
Member: diphosphomevalonate decarboxylase (EC 4.1.1.33). Genes: ENSPNAG00000028013.2 (A0A3B4DBZ1)
  (R)-5-diphosphomevalonate + ATP = isopentenyl diphosphate + ADP + CO2 + phosphate [RHEA:23732]
Member: 7-dehydrocholesterol reductase (EC 1.3.1.21). Genes: DHCR7 (A0A3B4CZP5)
  cholesterol + NADP(+) = 7-dehydrocholesterol + NADPH + H(+) [RHEA:23984]
  7-dehydrodesmosterol + NADPH + H(+) = desmosterol + NADP(+) [RHEA:46740]
Member: Delta(14)-sterol reductase (EC 1.3.1.70). Genes: LBR (A0A3B4DV73)
  5alpha-cholest-8,14-dien-3beta-ol + NADPH + H(+) = 5alpha-cholest-8-en-3beta-ol + NADP(+) [RHEA:46456]
  4,4-dimethyl-8,14-cholestadien-3beta-ol + NADPH + H(+) = 4,4-dimethyl-5alpha-cholest-8-en-3beta-ol + NADP(+) [RHEA:46812]
  4,4-dimethyl-5alpha-cholesta-8,24-dien-3beta-ol + NADP(+) = 4,4-dimethyl-5alpha-cholesta-8,14,24-trien-3beta-ol + NADPH + H(+) [RHEA:18561]

Pathway: cholesterol biosynthesis (steroid biosynthesis) in Pygocentrus nattereri.
